Organism: Oryza brachyantha
Source: MapMan bin assignment (PLAZA 5.0)

Genes assigned to this bin (10):
- LOC102716149 (probable trehalose-phosphate phosphatase 3)
- LOC102721240 (probable trehalose-phosphate phosphatase 1)
- OB02G39760
- OB03G28930
- OB04G28100
- OB06G17370
- OB07G20540
- OB08G21990
- OB09G15220
- OB10G25120

MapMan bin: Carbohydrate metabolism > trehalose metabolism > trehalose-6-phosphate phosphatase
Identifier: 3.3.2
Parent bin: Carbohydrate metabolism > trehalose metabolism
